A KEGG organism pathway
Organism: Methylovulum psychrotolerans (Prokaryotes > Bacteria > other Gammaproteobacteria > Methylovulum)
Derived from the reference map by orthology, which does not show that the pathway is active here.

Genes
* rpoB (CEK71_05260): DNA-directed RNA polymerase subunit beta [K03043; EC 2.7.7.6]
* rpoC (CEK71_05255): DNA-directed RNA polymerase subunit beta' [K03046; EC 2.7.7.6]
* CEK71_05100: DNA-directed RNA polymerase subunit alpha [K03040; EC 2.7.7.6]
* CEK71_15595: DNA-directed RNA polymerase subunit omega [K03060; EC 2.7.7.6]

The pathway described above: RNA polymerase - Methylovulum psychrotolerans
KEGG pathway mpsy03020
Class: Genetic Information Processing > Transcription
